# Pyrimidine metabolism - Sphingobium indicum UT26S
KEGG pathway sjp00240
Organism: Sphingobium indicum UT26S (Prokaryotes > Bacteria > Alphaproteobacteria > Sphingobium)
Genes are placed on KEGG's reference pathway by orthology. The organism may not use every step.
Class: Metabolism > Nucleotide metabolism

[Pyrimidine deoxyribonucleotide biosynthesis, UDP => dTTP (module M00938, complete in this genome)]
1) UDP => dUDP. dUDP + Thioredoxin disulfide + H2O <=> Thioredoxin + UDP (R02018, EC 1.17.4.1). Catalysed by ribonucleoside-diphosphate reductase alpha chain: nrdA (SJA_C1-32220); ribonucleoside-diphosphate reductase beta chain: nrdB (SJA_C1-32240).
2) dUDP <=> dUTP. ATP + dUDP <=> ADP + dUTP (R02331, EC 2.7.4.6). Catalysed by nucleoside-diphosphate kinase: ndk (SJA_C1-25500).
3) dUTP => dUMP. dUTP + H2O <=> dUMP + Diphosphate (R02100, EC 3.6.1.23). Catalysed by dUTP diphosphatase: dut (SJA_C1-35120).
4) dUMP => dTMP. dUMP + 5,10-Methylenetetrahydrofolate <=> Dihydrofolate + dTMP (R02101, EC 2.1.1.45). Catalysed by thymidylate synthase: thyA (SJA_C1-12980).
5) dTMP => dTDP. ATP + dTMP <=> ADP + dTDP (R02094, EC 2.7.4.9). Catalysed by dTMP kinase: tmk (SJA_C1-16600).
6) dTDP <=> dTTP. ATP + dTDP <=> ADP + dTTP (R02093, EC 2.7.4.6). Catalysed by nucleoside-diphosphate kinase: ndk.

[Pyrimidine ribonucleotide biosynthesis, UMP => UDP/UTP,CDP/CTP (module M00052, complete in this genome)]
1) UMP <=> UDP. ATP + UMP <=> ADP + UDP (R00158, EC 2.7.4.22). Catalysed by uridylate kinase: SJA_C1-24140.
2) UDP <=> UTP. ATP + UDP <=> ADP + UTP (R00156, EC 2.7.4.6). Catalysed by nucleoside-diphosphate kinase: ndk.
3) UTP => CTP. ATP + UTP + Ammonia <=> ADP + Orthophosphate + CTP (R00571, EC 6.3.4.2). Catalysed by CTP synthase: pyrG (SJA_C1-16140). Alternatively: ATP + UTP + L-Glutamine + H2O <=> ADP + Orthophosphate + CTP + L-Glutamate (R00573, EC 6.3.4.2). Catalysed by CTP synthase: pyrG.
4) CTP <=> CDP. ATP + CDP <=> ADP + CTP (R00570, EC 2.7.4.6). Catalysed by nucleoside-diphosphate kinase: ndk.

[Deoxyribonucleotide biosynthesis, ADP/GDP/CDP/UDP => dATP/dGTP/dCTP/dUTP (module M00053, complete in this genome)]
1) ADP => dADP. dADP + Thioredoxin disulfide + H2O <=> Thioredoxin + ADP (R02017, EC 1.17.4.1). Catalysed by ribonucleoside-diphosphate reductase alpha chain: nrdA; ribonucleoside-diphosphate reductase beta chain: nrdB.
2) dADP => dATP. ATP + dADP <=> ADP + dATP (R01137, EC 2.7.4.6). Catalysed by nucleoside-diphosphate kinase: ndk.
3) New starting compound: GDP => dGDP. dGDP + Thioredoxin disulfide + H2O <=> GDP + Thioredoxin (R02019, EC 1.17.4.1). Catalysed by ribonucleoside-diphosphate reductase alpha chain: nrdA; ribonucleoside-diphosphate reductase beta chain: nrdB.
4) dGDP => dGTP. ATP + dGDP <=> ADP + dGTP (R01857, EC 2.7.4.6). Catalysed by nucleoside-diphosphate kinase: ndk.
5) New starting compound: CDP => dCDP. dCDP + Thioredoxin disulfide + H2O <=> Thioredoxin + CDP (R02024, EC 1.17.4.1). Catalysed by ribonucleoside-diphosphate reductase alpha chain: nrdA; ribonucleoside-diphosphate reductase beta chain: nrdB.
6) dCDP <=> dCTP. ATP + dCDP <=> ADP + dCTP (R02326, EC 2.7.4.6). Catalysed by nucleoside-diphosphate kinase: ndk.
7) New starting compound: UDP => dUDP. Reaction R02018 (nrdA, nrdB), as in step 1 of module M00938.
8) dUDP <=> dUTP. Reaction R02331 (ndk), as in step 2 of module M00938.

[De novo pyrimidine biosynthesis, glutamine (+ PRPP) => UMP (module M00051, partly present)]
1) L-Glutamine => Carbamoyl phosphate. 2 ATP + L-Glutamine + HCO3- + H2O <=> 2 ADP + Orthophosphate + L-Glutamate + Carbamoyl phosphate (R00575, EC 6.3.5.5). Catalysed by carbamoyl-phosphate synthase large subunit: carB (SJA_C1-14390), SJA_C1-34700; carbamoyl-phosphate synthase small subunit: carA (SJA_C1-14370).
2) Carbamoyl phosphate => N-Carbamoyl-L-aspartate. Carbamoyl phosphate + L-Aspartate <=> Orthophosphate + N-Carbamoyl-L-aspartate (R01397, EC 2.1.3.2). Catalysed by aspartate carbamoyltransferase catalytic subunit: pyrB (SJA_C1-27100).
3) N-Carbamoyl-L-aspartate <=> (S)-Dihydroorotate. (S)-Dihydroorotate + H2O <=> N-Carbamoyl-L-aspartate (R01993, EC 3.5.2.3). Catalysed by dihydroorotase: pyrC (SJA_C1-15340), pyrC (SJA_C1-27110).
4) (S)-Dihydroorotate <=> Orotate. (S)-Dihydroorotate + Quinone <=> Orotate + Hydroquinone (R01868, EC 1.3.5.2). Catalysed by dihydroorotate dehydrogenase: pyrD (SJA_C1-34030).
5) Orotate + 5-Phospho-alpha-D-ribose 1-diphosphate <=> Orotidine 5'-phosphate. Orotidine 5'-phosphate + Diphosphate <=> Orotate + 5-Phospho-alpha-D-ribose 1-diphosphate (R01870, EC 2.4.2.10). Catalysed by orotate phosphoribosyltransferase: pyrE (SJA_C1-06680).
6) Orotidine 5'-phosphate => UMP. Orotidine 5'-phosphate <=> UMP + CO2 (R00965, EC 4.1.1.23). Catalysed by orotidine-5'-phosphate decarboxylase: pyrF (SJA_C1-12820).

[Further reactions]
- 3-Ureidopropionate => beta-Alanine. 3-Ureidopropionate + H2O <=> beta-Alanine + CO2 + Ammonia (R00905, EC 3.5.1.6). Catalysed by beta-ureidopropionase / N-carbamoyl-L-amino-acid hydrolase: SJA_C1-32650.
- (R)-3-Ureidoisobutyrate => (R)-3-Amino-2-methylpropanoate. (R)-3-Ureidoisobutyrate + H2O <=> (R)-3-Amino-2-methylpropanoate + CO2 + Ammonia (R04666, EC 3.5.1.6). Catalysed by beta-ureidopropionase / N-carbamoyl-L-amino-acid hydrolase: SJA_C1-32650.
- UMP => Uridine. UMP + H2O <=> Uridine + Orthophosphate (R00963, EC 3.1.3.5). Catalysed by 5'/3'-nucleotidase: surE (SJA_C1-12690).
- dUMP => dUDP. ATP + dUMP <=> ADP + dUDP (R02098, EC 2.7.4.9). Catalysed by dTMP kinase: tmk.
- dUMP => Deoxyuridine. dUMP + H2O <=> Deoxyuridine + Orthophosphate (R02102, EC 3.1.3.5). Catalysed by 5'/3'-nucleotidase: surE.
- Deoxyuridine => dUMP. ATP + Deoxyuridine <=> ADP + dUMP (R02099, EC 2.7.1.21). Catalysed by thymidine kinase: tdk (SJA_C1-16230).
- Deoxyuridine <=> Uracil. Deoxyuridine + Orthophosphate <=> Uracil + 2-Deoxy-D-ribose 1-phosphate (R02484, EC 2.4.2.4). Catalysed by thymidine phosphorylase: SJA_C1-04780, SJA_C1-25920.
- dTMP => Thymidine. dTMP + H2O <=> Thymidine + Orthophosphate (R01569, EC 3.1.3.5). Catalysed by 5'/3'-nucleotidase: surE.
- Thymidine => dTMP. ATP + Thymidine <=> ADP + dTMP (R01567, EC 2.7.1.21). Catalysed by thymidine kinase: tdk.
- Thymidine <=> Thymine + 2-Deoxy-D-ribose 1-phosphate. Thymidine + Orthophosphate <=> Thymine + 2-Deoxy-D-ribose 1-phosphate (R01570, EC 2.4.2.4). Catalysed by thymidine phosphorylase: SJA_C1-04780, SJA_C1-25920.
- dTTP => dTMP. dTTP + H2O <=> dTMP + Diphosphate (R11323, EC 3.6.1.9, 3.6.1.-). Catalysed by nucleoside triphosphate diphosphatase: mazG (SJA_C1-16680); nucleoside triphosphate pyrophosphatase: SJA_C1-00020, maf (SJA_C1-02660).
- UTP => UMP. UTP + H2O <=> UMP + Diphosphate (R00662, EC 3.6.1.9, 3.6.1.-). Catalysed by nucleoside triphosphate diphosphatase: mazG; nucleoside triphosphate pyrophosphatase: SJA_C1-00020, maf.
- CTP => CMP. CTP + H2O <=> CMP + Diphosphate (R00515, EC 3.6.1.9, 3.6.1.-). Catalysed by nucleoside triphosphate diphosphatase: mazG; nucleoside triphosphate pyrophosphatase: SJA_C1-00020, maf.
- CMP => Cytidine. CMP + H2O <=> Cytidine + Orthophosphate (R00511, EC 3.1.3.5). Catalysed by 5'/3'-nucleotidase: surE.
- CMP <=> CDP. ATP + CMP <=> ADP + CDP (R00512, EC 2.7.4.25). Catalysed by CMP/dCMP kinase: cmk (SJA_C1-21530).
- dCMP => Deoxycytidine. dCMP + H2O <=> Deoxycytidine + Orthophosphate (R01664, EC 3.1.3.5). Catalysed by 5'/3'-nucleotidase: surE.
- dCMP <=> dCDP. ATP + dCMP <=> ADP + dCDP (R01665, EC 2.7.4.25). Catalysed by CMP/dCMP kinase: cmk.
- 2'-Deoxy-5-hydroxymethylcytidine-5'-diphosphate => 2'-Deoxy-5-hydroxymethylcytidine-5'-triphosphate. 2'-Deoxy-5-hydroxymethylcytidine-5'-diphosphate + ATP <=> 2'-Deoxy-5-hydroxymethylcytidine-5'-triphosphate + ADP (R00139, EC 2.7.4.6). Catalysed by nucleoside-diphosphate kinase: ndk.
- Deoxycytidine => Deoxyuridine. Deoxycytidine + H2O <=> Deoxyuridine + Ammonia (R02485, EC 3.5.4.5). Catalysed by cytidine deaminase: cdd (SJA_C1-15770).
- dCTP => dUTP. dCTP + H2O <=> dUTP + Ammonia (R02325, EC 3.5.4.13). Catalysed by dCTP deaminase: dcd (SJA_C1-15760).
- Cytidine => Uridine. Cytidine + H2O <=> Uridine + Ammonia (R01878, EC 3.5.4.5). Catalysed by cytidine deaminase: cdd.
- 3'-UMP => Uridine. 3'-UMP + H2O <=> Uridine + Orthophosphate (R01877, EC 3.1.3.6). Catalysed by 5'/3'-nucleotidase: surE.
- 3'-CMP => Cytidine. 3'-CMP + H2O <=> Cytidine + Orthophosphate (R02370, EC 3.1.3.6). Catalysed by 5'/3'-nucleotidase: surE.

[Compounds on the reference map, across all species]
UDP; DNA; RNA; CMP; CTP; L-Glutamine; UTP; Urea; beta-Alanine; UMP; Uracil; CDP; 5-Phospho-alpha-D-ribose 1-diphosphate; Carbamoyl phosphate; Thymine; Thymidine; 3-Oxopropanoate; dCMP; Orotate; Uridine; (S)-Dihydroorotate; dTDP; dTMP; dUMP; Cytosine; Malonate; 5,6-Dihydrouracil; N-Carbamoyl-L-aspartate; dCTP; dTTP; dUTP; Cytidine; Deoxyuridine; 2-Deoxy-D-ribose 1-phosphate; dCDP; Barbiturate; Deoxycytidine; 3-Hydroxypropanoate; Orotidine 5'-phosphate; Pseudouridine 5'-phosphate; (R)-3-Amino-2-methylpropanoate; dUDP; 3'-UMP; Carbamate; Pseudouridine; Methylmalonate; 2',3'-Cyclic CMP; 2',3'-Cyclic UMP; 5-Methylcytosine; 3-Ureidopropionate; 5-Hydroxymethyldeoxycytidylate; 5-Methylbarbiturate; 3'-CMP; P1,P4-Bis(5'-uridyl) tetraphosphate; 2'-Deoxy-5-hydroxymethylcytidine-5'-diphosphate; 2'-Deoxy-5-hydroxymethylcytidine-5'-triphosphate; 3-Oxo-3-ureidopropanoate; (Z)-3-Ureidoacrylate peracid; (Z)-3-Peroxyaminoacrylate; Aminoacrylate; Ureidoacrylate; 3-Oxo-3-ureidoisobutyrate; (R)-5,6-Dihydrothymine; (R)-3-Ureidoisobutyrate

[Modules complete in this genome]
- Pyrimidine ribonucleotide biosynthesis, UMP => UDP/UTP,CDP/CTP (M00052)
- Deoxyribonucleotide biosynthesis, ADP/GDP/CDP/UDP => dATP/dGTP/dCTP/dUTP (M00053)
- Pyrimidine deoxyribonucleotide biosynthesis, UDP => dTTP (M00938)

[Related pathways]
- Pentose phosphate pathway; Arginine biosynthesis; Alanine, aspartate and glutamate metabolism; Valine, leucine and isoleucine degradation; beta-Alanine metabolism
